Organism: Phytophthora cactorum. Proteins placed by automatic annotation (unreviewed entries).

Member. Genes: PC110_g1203 (A0A329SZN5)
  N(6)-methyl-AMP + H2O + H(+) = IMP + methylamine [RHEA:16001]
Other members. Genes: PC110_g15492 (A0A329RX55), PC110_g3522 (A0A329SU86), PC110_g3111 (A0A329SVS7)

Pathway: purine nucleoside salvage (purine metabolism) in Phytophthora cactorum.
